Peptidoglycan biosynthesis in Actinotalea ferrariae CF5-4

Class: Cell wall biogenesis. Proteins placed by automatic annotation (unreviewed entries).

Member: D-alanine--D-alanine ligase (EC 6.3.2.4). Genes: ddl (N866_13800, A0A021VLJ0), ddl (N866_20040, A0A021VQQ2)
  2 D-alanine + ATP = D-alanyl-D-alanine + ADP + phosphate + H(+) [RHEA:11224]
Member: UDP-N-acetylmuramate dehydrogenase (EC 1.3.1.98). Genes: murB (N866_13835, A0A021VYS4)
  UDP-N-acetyl-alpha-D-muramate + NADP(+) = UDP-N-acetyl-3-O-(1-carboxyvinyl)-alpha-D-glucosamine + NADPH + H(+) [RHEA:12248]
Member: glutamate racemase (EC 5.1.1.3). Genes: murI (N866_18145, A0A021VRK5)
  L-glutamate = D-glutamate [RHEA:12813]
Member: UDP-N-acetylmuramoyl-L-alanine--D-glutamate ligase (EC 6.3.2.9). Genes: murD (N866_04925, A0A021VUR4)
  UDP-N-acetyl-alpha-D-muramoyl-L-alanine + D-glutamate + ATP = UDP-N-acetyl-alpha-D-muramoyl-L-alanyl-D-glutamate + ADP + phosphate + H(+) [RHEA:16429]
Member: UDP-N-acetylglucosamine 1-carboxyvinyltransferase (EC 2.5.1.7). Genes: murA (N866_19780, A0A021W105)
  phosphoenolpyruvate + UDP-N-acetyl-alpha-D-glucosamine = UDP-N-acetyl-3-O-(1-carboxyvinyl)-alpha-D-glucosamine + phosphate [RHEA:18681]
Member: UDP-N-acetylmuramate--L-alanine ligase (EC 6.3.2.8). Genes: murC (N866_04940, A0A021VS01)
  UDP-N-acetyl-alpha-D-muramate + L-alanine + ATP = UDP-N-acetyl-alpha-D-muramoyl-L-alanine + ADP + phosphate + H(+) [RHEA:23372]
Member: UDP-N-acetylmuramoyl-tripeptide--D-alanyl-D-alanine ligase (EC 6.3.2.10). Genes: N866_04915 (A0A021VRZ4)
  D-alanyl-D-alanine + UDP-N-acetyl-alpha-D-muramoyl-L-alanyl-gamma-D-glutamyl-meso-2,6-diaminopimelate + ATP = UDP-N-acetyl-alpha-D-muramoyl-L-alanyl-gamma-D-glutamyl-meso-2,6-diaminopimeloyl-D-alanyl-D-alanine + ADP + phosphate + H(+) [RHEA:28374]
Member: phospho-N-acetylmuramoyl-pentapeptide-transferase (EC 2.7.8.13). Genes: mraY (N866_04920, A0A021VNV3)
  UDP-N-acetyl-alpha-D-muramoyl-L-alanyl-gamma-D-glutamyl-meso-2,6-diaminopimeloyl-D-alanyl-D-alanine + di-trans,octa-cis-undecaprenyl phosphate = di-trans,octa-cis-undecaprenyl diphospho-N-acetyl-alpha-D-muramoyl-L-alanyl-D-glutamyl-meso-2,6-diaminopimeloyl-D-alanyl-D-alanine + UMP [RHEA:28386]
Member: undecaprenyldiphospho-muramoylpentapeptide beta-N-acetylglucosaminyltransferase (EC 2.4.1.227). Genes: murG (N866_04935, A0A021VNS2)
  di-trans,octa-cis-undecaprenyl diphospho-N-acetyl-alpha-D-muramoyl-L-alanyl-D-glutamyl-meso-2,6-diaminopimeloyl-D-alanyl-D-alanine + UDP-N-acetyl-alpha-D-glucosamine = di-trans,octa-cis-undecaprenyl diphospho-[N-acetyl-alpha-D-glucosaminyl-(1->4)]-N-acetyl-alpha-D-muramoyl-L-alanyl-D-glutamyl-meso-2,6-diaminopimeloyl-D-alanyl-D-alanine + UDP + H(+) [RHEA:31227]
Other members. Genes: N866_12690 (A0A021VLB7), N866_04905 (A0A021VNV8)
